Fluorobenzoate degradation - Gloeocapsopsis dulcis
KEGG pathway gdu00364
Organism: Gloeocapsopsis dulcis (Prokaryotes > Bacteria > Cyanobacteriota > Gloeocapsopsis)
Derived from the reference map by orthology, which does not show that the pathway is active here.
Class: Metabolism > Xenobiotics biodegradation and metabolism

Reactions
* Bromoxynil => 3,5-Dibromo-4-hydroxybenzamide. Bromoxynil + H2O <=> 3,5-Dibromo-4-hydroxybenzamide (R07780, EC 4.2.1.84). Catalysed by nitrile hydratase subunit alpha: nthA (P0S91_26125), nthA (P0S91_26705); nitrile hydratase subunit beta: P0S91_26135, nthB (P0S91_26710).
* 5-Fluoromuconolactone => 2-Maleylacetate. 5-Fluoromuconolactone + H2O <=> 2-Maleylacetate + Hydrofluoric acid (R08120, EC 3.1.1.45). Catalysed by carboxymethylenebutenolidase: P0S91_06065, P0S91_11185, P0S91_26880.
* 4-Fluoromuconolactone => 2-Maleylacetate. 4-Fluoromuconolactone + H2O <=> 2-Maleylacetate + Hydrofluoric acid (R08121, EC 3.1.1.45). Catalysed by carboxymethylenebutenolidase: P0S91_06065, P0S91_11185, P0S91_26880.

Compounds on the reference map, across all species
Catechol; 2-Maleylacetate; 2-Chlorobenzoate; 2-Fluorobenzoate; 3-Fluorobenzoate; 4-Chlorobenzoate; 4-Fluorobenzoate; 4-Fluorobenzoyl-CoA; 4-Hydroxybenzoyl-CoA; 3,5-Dibromo-4-hydroxybenzoate; Bromoxynil; 4-Chlorobenzoyl-CoA; 2,4-Dichlorobenzoate; 2,4-Dichlorobenzoyl-CoA; Fluorobenzene; 3,5-Dibromo-4-hydroxybenzamide; 2,6-Dibromophenol; 2,6-Dibromohydroquinone; 2-Bromomaleylacetate; 3-Fluorocatechol; 4-Fluorocatechol; 3-Fluoro-cis,cis-muconate; 2-Fluoro-cis,cis-muconate; 4-Fluoromuconolactone; 5-Fluoromuconolactone; 3-Fluorocyclohexadiene-cis,cis-1,2-diol-1-carboxylate; 5-Fluorocyclohexadiene-cis,cis-1,2-diol-1-carboxylate; 4-Fluorocyclohexadiene-cis,cis-1,2-diol-1-carboxylate; 6-Fluorocyclohexadiene-cis,cis-1,2-diol-1-carboxylate; 2-Fluorocyclohexadiene-cis,cis-1,2-diol-1-carboxylate; 4-Fluorocyclohexadiene-cis,cis-1,2-diol; 1-Fluorocyclohexadiene-cis,cis-1,2-diol

Related pathways
* Benzoate degradation
